Organism: Carica papaya
Source: PlantRegMap
Method: promoter motif matches that lie in conserved elements or pass the FunTFBS conservation filter

Targets with a functional binding site (FunTFBS) (7):
evm.TU.supercontig_122.26, evm.TU.supercontig_128.39, evm.TU.supercontig_19.77, evm.TU.supercontig_352.5, evm.TU.supercontig_86.12, evm.TU.supercontig_92.5, gevm.TU.contig_27573.2

Targets with a motif in a conserved element (41):
evm.TU.supercontig_10.173, evm.TU.supercontig_106.58, evm.TU.supercontig_111.5, evm.TU.supercontig_114.41, evm.TU.supercontig_115.30, evm.TU.supercontig_1188.1, evm.TU.supercontig_12.305, evm.TU.supercontig_135.36, evm.TU.supercontig_136.77, evm.TU.supercontig_1467.3, evm.TU.supercontig_171.18, evm.TU.supercontig_18.166, evm.TU.supercontig_180.9, evm.TU.supercontig_184.33, evm.TU.supercontig_187.22, evm.TU.supercontig_19.55, evm.TU.supercontig_195.31, evm.TU.supercontig_198.8, evm.TU.supercontig_204.1, evm.TU.supercontig_21.182, evm.TU.supercontig_21.7, evm.TU.supercontig_212.3, evm.TU.supercontig_215.1, evm.TU.supercontig_226.2, evm.TU.supercontig_254.1,
evm.TU.supercontig_263.26, evm.TU.supercontig_264.17, evm.TU.supercontig_28.103, evm.TU.supercontig_35.21, evm.TU.supercontig_371.4, evm.TU.supercontig_4.150, evm.TU.supercontig_42.131, evm.TU.supercontig_42.41, evm.TU.supercontig_435.5, evm.TU.supercontig_5.173, evm.TU.supercontig_53.37, evm.TU.supercontig_579.3, evm.TU.supercontig_681.1, evm.TU.supercontig_7.244, evm.TU.supercontig_77.1, gevm.TU.contig_29544.2

Regulon: evm.TU.supercontig_184.33 targets
